# Protein translocation > chloroplast > inner envelope TIC translocation system > TIC-20 complex > component Tic56

Organism: Anthoceros agrestis
Source: MapMan bin assignment (PLAZA 5.0)

Genes assigned to this bin (1):
- AagrBONN_evm.TU.Sc2ySwM_344.2114

Identifier: 23.1.3.1.4
Parent bin: Protein translocation > chloroplast > inner envelope TIC translocation system > TIC-20 complex
